Organism: Cytobacillus kochii. Proteins placed by automatic annotation (unreviewed entries).

Sub-pathway: S-adenosylmethioninamine from S-adenosyl-L-methionine
Step 1 of 1: adenosylmethionine decarboxylase (EC 4.1.1.50). Genes: speH (CKF48_16540, A0A248TKT6)
  S-adenosyl-L-methionine + H(+) = S-adenosyl 3-(methylsulfanyl)propylamine + CO2 [RHEA:15981]

Pathway: S-adenosylmethioninamine biosynthesis (amine and polyamine biosynthesis) in Cytobacillus kochii.
